MapMan bin: Vesicle trafficking > post-Golgi trafficking > vesicle tethering > RAB-GTPase activities > C-class RAB GTPase
Species: Setaria viridis
Database: MapMan bin assignment (PLAZA 5.0)
Identifier: 22.3.4.1.3
Parent bin: Vesicle trafficking > post-Golgi trafficking > vesicle tethering > RAB-GTPase activities

Genes assigned to this bin (3):
- LOC117838304 (ras-related protein RABC2a-like)
- LOC117848462 (ras-related protein RABC1)
- LOC117840830 (ras-related protein RABC2a)
